Carbohydrate-active enzymes of one genome, by CAZy family (locus or protein name [GenBank protein]).
Glycoside Hydrolases (GH) in 45 proteins; GlycosylTransferases (GT) in 46 proteins; Carbohydrate Esterases (CE) in 3 proteins; Carbohydrate-Binding Modules (CBM) in 12 proteins

GH1
  AXD23_04520 [AWE32794.1]
  AXD23_00330 [AWE32043.1]
GH3
  AXD23_08665 [AWE33548.1]
  AXD23_10205 [AWE33814.1]
GH4
  AXD23_21790 [AWE35913.1]
  AXD23_10815 [AWE33923.1]
GH8
  AXD23_01170 [AWE36343.1]
GH13
  AXD23_12115 (TreY) [AWE34164.1]
  AXD23_14350 [AWE34577.1]
  AXD23_00900 [AWE32147.1]
  AXD23_21030 (TreC) [AWE35782.1]
GH18+CBM5
  AXD23_19970 [AWE35591.1]
GH19+CBM73
  AXD23_18760 [AWE35362.1]
GH23
  AXD23_13495 [AWE34420.1]
  AXD23_05505 (IagB) [AWE32975.1]
  AXD23_04165 [AWE32732.1]
  AXD23_22230 [AWE35997.1]
  AXD23_20155 [AWE35627.1]
  AXD23_06505 [AWE33148.1]
GH23+CBM50+CBM50
  AXD23_18625 [AWE35341.1]
GH24
  AXD23_01235 (fragment) [AWE32207.1]
GH31
  AXD23_23245 [AWE36174.1]
  AXD23_19850 [AWE35567.1]
  AXD23_00475 [AWE32066.1]
GH33
  AXD23_10460 [AWE33859.1]
GH37
  AXD23_01245 (TreF) [AWE32209.1]
  AXD23_13480 (TreA) [AWE34417.1]
GH43
  AXD23_19280 [AWE35461.1]
GH73
  AXD23_00905 [AWE32148.1]
  AXD23_10060 (FlgJ) [AWE33787.1]
GH77
  AXD23_01845 [AWE32319.1]
GH102
  AXD23_04870 [AWE32857.1]
GH103
  AXD23_05745 [AWE33021.1]
GH105
  AXD23_14090 [AWE34530.1]
GH108
  AXD23_19980 [AWE35593.1]
GH186
  AXD23_09885 (MdoG) [AWE36411.1]
  AXD23_12440 (MdoD) [AWE34226.1]
GHnc
  AXD23_00185 [AWE32015.1]
  AXD23_20650 [AWE35716.1]
  AXD23_10155 [AWE33805.1]
GT1
  AXD23_06075 [AWE33079.1]
GT2
  AXD23_00685 [AWE32105.1]
  AXD23_09150 [AWE33634.1]
  AXD23_22300 [AWE36011.1]
  AXD23_09890 [AWE33755.1]
  AXD23_17030 [AWE35050.1]
  AXD23_16160 [AWE34894.1]
  AXD23_01160 (BcsA) [AWE32193.1]
  AXD23_09025 [AWE33610.1]
  AXD23_16180 [AWE34898.1]
  AXD23_08020 [AWE33426.1]
  AXD23_09045 (WcaE) [AWE33614.1]
GT4
  AXD23_09070 (WcaI) [AWE33619.1]
  AXD23_00610 [AWE32091.1]
  AXD23_09035 (WcaC) [AWE33612.1]
  AXD23_16175 [AWE34897.1]
  AXD23_00650 [AWE32098.1]
  AXD23_00625 [AWE32093.1]
  AXD23_09145 [AWE33633.1]
  AXD23_13835 (fragment) [AWE36440.1]
  AXD23_09100 (WcaL) [AWE33625.1]
GT5
  AXD23_01745 [AWE32303.1]
GT8
  AXD23_00635 (RfaJ) [AWE32095.1]
  AXD23_00630 [AWE32094.1]
GT9
  AXD23_00605 [AWE32090.1]
  AXD23_00665 [AWE32101.1]
  AXD23_00660 [AWE32100.1]
GT19
  AXD23_18780 [AWE35366.1]
GT20
  AXD23_14175 [AWE34547.1]
GT26
  AXD23_23715 [AWE36253.1]
GT28
  AXD23_19395 (MurG) [AWE35483.1]
GT30
  AXD23_00600 [AWE32089.1]
GT35
  AXD23_01840 [AWE32318.1]
  AXD23_01750 [AWE32304.1]
GT51
  AXD23_18995 (MrcB) [AWE35406.1]
  AXD23_01950 [AWE32339.1]
  AXD23_06700 [AWE33185.1]
  AXD23_02895 [AWE32509.1]
GT56
  AXD23_23725 [AWE36255.1]
GT73
  AXD23_00645 [AWE32097.1]
GT83
  AXD23_08005 [AWE33423.1]
GT119
  AXD23_19400 [AWE35484.1]
  AXD23_16600 [AWE34971.1]
GT120
  AXD23_23720 [AWE36254.1]
GT121
  AXD23_00655 [AWE32099.1]
GTnc
  AXD23_16155 [AWE34893.1]
CE8
  AXD23_15875 [AWE34852.1]
CE9
  AXD23_16380 [AWE34937.1]
CE11
  AXD23_19365 (LpxC) [AWE35477.1]
CBM34+GH13
  AXD23_17845 [AWE35204.1]
CBM48+GH13
  AXD23_12120 (TreZ) [AWE34165.1]
  AXD23_01735 [AWE32301.1]
  AXD23_01730 [AWE32300.1]
  AXD23_12110 (GlgX) [AWE34163.1]
CBM50
  AXD23_05250 [AWE32927.1]
  AXD23_13980 [AWE34509.1]
  AXD23_04600 [AWE32810.1]
  AXD23_05965 [AWE33057.1]

Name of this entry: Salmonella enterica CFSAN045763.